One subsystem of EMBL GEMs Ileibacterium massiliense Marseille P3115, a genome-scale metabolic model of Ileibacterium massiliense Marseille P3115: 4 reactions and 1 gene.
The model file names no subsystems; reactions are grouped by the subsystem or pathway that their identifiers have in BiGG, VMH, KEGG or MetaCyc, so a group may be only a fragment of its pathway.

1. Ornithine transacetylase, EC 2.3.1.35
   N2-Acetyl-L-ornithine + L-Glutamate <=> N-Acetyl-L-glutamate + L Ornithine  (cytosol)

2. Ornithine carbamoyltransferase, EC 2.1.3.3
   Carbamoyl phosphate + L Ornithine <=> L-Citrulline + H+ + Phosphate  (cytosol)

3. L methionine R oxide reductase  trdrd
   Reduced thioredoxin + L methionine R oxide => H2O + L-Methionine + Oxidized thioredoxin  (cytosol)
   Genes: WP_071132805.1

4. L methionine R oxide  H2O2
   Hydrogen peroxide + L-Methionine => H2O + L methionine R oxide  (cytosol)
   Genes: WP_071132805.1

Subsystem: Amino acids and related molecules